Pathway: Fluorobenzoate degradation - Celeribacter indicus
KEGG pathway cid00364
Organism: Celeribacter indicus (Prokaryotes > Bacteria > Alphaproteobacteria > Celeribacter)
Derived from the reference map by orthology, which does not show that the pathway is active here.
Class: Metabolism > Xenobiotics biodegradation and metabolism

Reactions
  2-Bromomaleylacetate => 2-Maleylacetate. 2-Bromomaleylacetate + NADH + H+ <=> 2-Maleylacetate + NAD+ + Bromide (R07781, EC 1.3.1.32). Catalysed by maleylacetate reductase: P73_0379.
  3-Fluorocatechol => 2-Fluoro-cis,cis-muconate. 3-Fluorocatechol + Oxygen <=> 2-Fluoro-cis,cis-muconate (R08114, EC 1.13.11.1). Catalysed by catechol 1,2-dioxygenase: P73_1122.
  5-Fluoromuconolactone => 2-Maleylacetate. 5-Fluoromuconolactone + H2O <=> 2-Maleylacetate + Hydrofluoric acid (R08120, EC 3.1.1.45). Catalysed by carboxymethylenebutenolidase: P73_0170.
  4-Fluorocatechol => 3-Fluoro-cis,cis-muconate. 4-Fluorocatechol + Oxygen <=> 3-Fluoro-cis,cis-muconate (R08115, EC 1.13.11.1). Catalysed by catechol 1,2-dioxygenase: P73_1122.
  3-Fluoro-cis,cis-muconate <=> 4-Fluoromuconolactone (R08116, EC 5.5.1.1). Catalysed by muconate cycloisomerase: P73_1121.
  4-Fluoromuconolactone => 2-Maleylacetate. 4-Fluoromuconolactone + H2O <=> 2-Maleylacetate + Hydrofluoric acid (R08121, EC 3.1.1.45). Catalysed by carboxymethylenebutenolidase: P73_0170.
